# Phytohormone action > brassinosteroid > biosynthesis > steroid 22-alpha-hydroxylase (DWF4)

Organism: Lotus japonicus
Source: MapMan bin assignment (MapMan store resource 543)

Genes assigned to this bin (2):
- lotjagi4g1v0116600
- lotjagi2g1v0390700

Identifier: 11.3.1.1
Parent bin: Phytohormone action > brassinosteroid > biosynthesis
